Glutathione metabolism - Nocardiopsis changdeensis
KEGG pathway ncg00480
Organism: Nocardiopsis changdeensis (Prokaryotes > Bacteria > Actinomycetota > Nocardiopsis)
Genes are placed on KEGG's reference pathway by orthology. The organism may not use every step.
Only part of this genome's gene assignments is listed here.
Class: Metabolism > Metabolism of other amino acids

Reactions
L-Glutamate => gamma-L-Glutamyl-L-cysteine. ATP + L-Glutamate + L-Cysteine <=> ADP + Orthophosphate + gamma-L-Glutamyl-L-cysteine (R00894, EC 6.3.2.2). Catalysed by glutamate---cysteine ligase: egtA (KGD84_24175); glutamate---cysteine ligase / carboxylate-amine ligase: KGD84_04770, KGD84_30595.
5-Oxoproline => L-Glutamate. ATP + 5-Oxoproline + 2 H2O <=> ADP + Orthophosphate + L-Glutamate (R00251, EC 3.5.2.9). Catalysed by 5-oxoprolinase (ATP-hydrolysing) subunit A: KGD84_06905.
Glutathione => Glutathione disulfide. Hydrogen peroxide + 2 Glutathione <=> Glutathione disulfide + 2 H2O (R00274, EC 1.11.1.9). Catalysed by glutathione peroxidase: KGD84_06570, KGD84_11735.
Glutathione => Cys-Gly + L-Glutamate. Glutathione + H2O <=> Cys-Gly + L-Glutamate (R00494, EC 3.4.19.13). Catalysed by gamma-glutamyltranspeptidase / glutathione hydrolase: KGD84_24415.
Cys-Gly => Glycine + L-Cysteine. Cys-Gly + H2O <=> L-Cysteine + Glycine (R00899, EC 3.4.11.1, 3.4.11.2). Catalysed by leucyl aminopeptidase: KGD84_05035; aminopeptidase N: pepN (KGD84_07850).
Glutathione + L-Amino acid => (5-L-Glutamyl)-L-amino acid + Cys-Gly. Glutathione + L-Amino acid <=> Cys-Gly + (5-L-Glutamyl)-L-amino acid (R01262, EC 2.3.2.2). Catalysed by gamma-glutamyltranspeptidase / glutathione hydrolase: KGD84_24415.
R-S-Glutathione => R-S-Cysteinylglycine + L-Glutamate. R-S-Glutathione + H2O <=> R-S-Cysteinylglycine + L-Glutamate (R03916, EC 2.3.2.2). Catalysed by gamma-glutamyltranspeptidase / glutathione hydrolase: KGD84_24415.
R-S-Cysteinylglycine => S-Substituted L-cysteine + Glycine. R-S-Cysteinylglycine + H2O <=> S-Substituted L-cysteine + Glycine (R04951, EC 3.4.11.1, 3.4.11.2). Catalysed by leucyl aminopeptidase: KGD84_05035; aminopeptidase N: pepN.
NADP+ => NADPH. Isocitrate + NADP+ <=> 2-Oxoglutarate + CO2 + NADPH + H+ (R00267, EC 1.1.1.42). Catalysed by isocitrate dehydrogenase: KGD84_04750.
NADP+ => NADPH. 6-Phospho-D-gluconate + NADP+ <=> D-Ribulose 5-phosphate + CO2 + NADPH + H+ (R01528, EC 1.1.1.44). Catalysed by 6-phosphogluconate dehydrogenase: gndA (KGD84_18170), gnd (KGD84_31705).
NADP+ => NADPH. beta-D-Glucose 6-phosphate + NADP+ <=> D-Glucono-1,5-lactone 6-phosphate + NADPH + H+ (R02736, EC 1.1.1.363, 1.1.1.49). Catalysed by glucose-6-phosphate 1-dehydrogenase: KGD84_10350, zwf (KGD84_31000).
Putrescine => Spermidine. S-Adenosylmethioninamine + Putrescine <=> 5'-Methylthioadenosine + Spermidine (R01920, EC 2.5.1.16). Catalysed by spermidine synthase: KGD84_27800.
Cadaverine => Aminopropylcadaverine. S-Adenosylmethioninamine + Cadaverine <=> 5'-Methylthioadenosine + Aminopropylcadaverine (R08359, EC 2.5.1.16). Catalysed by spermidine synthase: KGD84_27800.
